One subsystem of AGORA2 Ochrobactrum anthropi FRAF13, a genome-scale metabolic model of Ochrobactrum anthropi FRAF13, version 2.01: 4 reactions and 14 genes.
Reactions are grouped by the subsystem they have in other AGORA2 strains.

- NAD+ + Prephenate -> 3-(4-hydroxyphenyl)pyruvate + CO2 + NADH in the cytoplasm. prephenate dehydrogenase (EC 1.3.1.12), encoded by Ochrobactrum_anthropi_FRAF13__.RAST.CDS.58 or Ochrobactrum_anthropi_FRAF13__.RAST.CDS.2918.
- 3-(4-hydroxyphenyl)pyruvate + O2 -> CO2 + homogentisate in the cytoplasm. 4-Hydroxyphenylpyruvate:Oxygen Oxidoreductase (EC 1.13.11.27), encoded by Ochrobactrum_anthropi_FRAF13__.RAST.CDS.3607.
- 2-Oxoglutarate + L-tyrosine <-> 3-(4-hydroxyphenyl)pyruvate + L-glutamate in the cytoplasm. Tyrosine Transaminase (EC 2.6.1.1, 2.6.1.5, 2.6.1.57, 2.6.1.9), encoded by Ochrobactrum_anthropi_FRAF13__.RAST.CDS.2387 or Ochrobactrum_anthropi_FRAF13__.RAST.CDS.2010 or Ochrobactrum_anthropi_FRAF13__.RAST.CDS.4014 or Ochrobactrum_anthropi_FRAF13__.RAST.CDS.1146 or Ochrobactrum_anthropi_FRAF13__.RAST.CDS.1765 or Ochrobactrum_anthropi_FRAF13__.RAST.CDS.3078 or Ochrobactrum_anthropi_FRAF13__.RAST.CDS.3796 or Ochrobactrum_anthropi_FRAF13__.RAST.CDS.704 or Ochrobactrum_anthropi_FRAF13__.RAST.CDS.274 or ((Ochrobactrum_anthropi_FRAF13__.RAST.CDS.3292 or Ochrobactrum_anthropi_FRAF13__.RAST.CDS.57) and (Ochrobactrum_anthropi_FRAF13__.RAST.CDS.57 or Ochrobactrum_anthropi_FRAF13__.RAST.CDS.3292)).
- NADP+ + Prephenate -> 3-(4-hydroxyphenyl)pyruvate + CO2 + NADPH in the cytoplasm. PrephenateNADP+ oxidoreductase(decarboxylating) (EC 1.3.1.13), encoded by Ochrobactrum_anthropi_FRAF13__.RAST.CDS.58 or Ochrobactrum_anthropi_FRAF13__.RAST.CDS.2918.

Subsystem: Tyrosine metabolism